# Nucleotide metabolism > pyrimidines > catabolism

Organism: Lactuca sativa
Source: MapMan bin assignment (PLAZA 5.0)

Nucleotide metabolism > pyrimidines > catabolism > 5'-nucleotidase (1):
- Lsat_1_v5_gn_8_21800

Nucleotide metabolism > pyrimidines > catabolism > cytidine deaminase (2):
Lsat_1_v5_gn_5_145481, Lsat_1_v5_gn_7_37501

Nucleotide metabolism > pyrimidines > catabolism > dihydropyrimidine dehydrogenase (PYD1) (1):
- Lsat_1_v5_gn_0_10461

Nucleotide metabolism > pyrimidines > catabolism > dihydopyrimidine aminohydrolase (PYD2) (1):
- Lsat_1_v5_gn_3_110020

Nucleotide metabolism > pyrimidines > catabolism > beta-ureidopropionase (PYD3) (1):
Lsat_1_v5_gn_5_110080

Nucleotide metabolism > pyrimidines > catabolism > alanine aminotransferase (PYD4) (2):
Lsat_1_v5_gn_8_118500, Lsat_1_v5_gn_8_108681

Nucleotide metabolism > pyrimidines > catabolism > pseudouridine catabolic pathway (2):
Lsat_1_v5_gn_7_89660, Lsat_1_v5_gn_2_29420

Identifier: 6.2.4
Parent bin: Nucleotide metabolism > pyrimidines
Child terms with annotated genes: Nucleotide metabolism > pyrimidines > catabolism > 5'-nucleotidase (1); Nucleotide metabolism > pyrimidines > catabolism > cytidine deaminase (2); Nucleotide metabolism > pyrimidines > catabolism > dihydropyrimidine dehydrogenase (PYD1) (1); Nucleotide metabolism > pyrimidines > catabolism > dihydopyrimidine aminohydrolase (PYD2) (1); Nucleotide metabolism > pyrimidines > catabolism > beta-ureidopropionase (PYD3) (1); Nucleotide metabolism > pyrimidines > catabolism > alanine aminotransferase (PYD4) (2); Nucleotide metabolism > pyrimidines > catabolism > pseudouridine catabolic pathway (2)
